A KEGG organism pathway
Organism: Furfurilactobacillus cerevisiae (Prokaryotes > Bacteria > Bacilli > Furfurilactobacillus)
Genes are placed on KEGG's reference pathway by orthology. The organism may not use every step.
Only part of this genome's gene assignments is listed here.

Genes
- rplK (ABUE36_11470): large subunit ribosomal protein L11 [K02867]
- rplN (ABUE36_04970): large subunit ribosomal protein L14 [K02874]
- rplP (ABUE36_04955): large subunit ribosomal protein L16 [K02878]
- rplR (ABUE36_05000): large subunit ribosomal protein L18 [K02881]
- rplW (ABUE36_04930): large subunit ribosomal protein L23 [K02892]
- rpmB (ABUE36_08115): large subunit ribosomal protein L28 [K02902]
- rplC (ABUE36_04920): large subunit ribosomal protein L3 [K02906]
- rpmG (ABUE36_08380): large subunit ribosomal protein L33 [K02913]
- rpmG (ABUE36_11485): large subunit ribosomal protein L33 [K02913]
- rpmJ (ABUE36_05035): large subunit ribosomal protein L36 [K02919]
- rpsL (ABUE36_04885): small subunit ribosomal protein S12 [K02950]
- rpsR (ABUE36_00050): small subunit ribosomal protein S18 [K02963]
- rpsS (ABUE36_04940): small subunit ribosomal protein S19 [K02965]
- rpsB (ABUE36_06970): small subunit ribosomal protein S2 [K02967]
- rpsU (ABUE36_07185): small subunit ribosomal protein S21 [K02970]
- rpsD (ABUE36_09730): small subunit ribosomal protein S4 [K02986]
- rpsG (ABUE36_04890): small subunit ribosomal protein S7 [K02992]
- rpsH (ABUE36_04990): small subunit ribosomal protein S8 [K02994]
- rpsI (ABUE36_05090): small subunit ribosomal protein S9 [K02996]

The pathway described above: Ribosome - Furfurilactobacillus cerevisiae
KEGG pathway fcq03010
Class: Genetic Information Processing > Translation
